Acarbose and validamycin biosynthesis - Micromonospora carbonacea
KEGG pathway mcab00525
Organism: Micromonospora carbonacea (Prokaryotes > Bacteria > Actinomycetota > Micromonospora)
The steps and any description are KEGG's general ones. This genome's genes are matched to them by orthology.
Class: Metabolism > Biosynthesis of other secondary metabolites

Reactions:
alpha-D-Sedoheptulopyranose 7-phosphate => 2-epi-5-epi-Valiolone. alpha-D-Sedoheptulopyranose 7-phosphate <=> 2-epi-5-epi-Valiolone + Orthophosphate (R10937, EC 4.2.3.152). Catalysed by 2-epi-5-epi-valiolone synthase: HXZ27_14335.
1,7-Diphospho-1-epi-valienol => NDP-1-epi-valienol 7-phosphate. 1,7-Diphospho-1-epi-valienol + Nucleoside triphosphate <=> NDP-1-epi-valienol 7-phosphate + Diphosphate (R11246, EC 2.7.7.91). Catalysed by valienol-1-phosphate guanylyltransferase: HXZ27_14340.
dTDP-4-amino-4,6-dideoxy-D-glucose + NDP-1-epi-valienol 7-phosphate => dTDP-acarviose-7-phosphate. NDP-1-epi-valienol 7-phosphate + dTDP-4-amino-4,6-dideoxy-D-glucose <=> dTDP-acarviose-7-phosphate (R11247, EC 2.4.-.-). Catalysed by glycosyltransferase AcbS: HXZ27_14375.
2-epi-5-epi-Valiolone <=> 5-epi-Valiolone (R11079, EC 5.1.3.33). Catalysed by 2-epi-5-epi-valiolone epimerase: HXZ27_14360.
1-epi-Valienol 1-phosphate => NDP-1-epi-valienol. 1-epi-Valienol 1-phosphate + Nucleoside triphosphate <=> NDP-1-epi-valienol + Diphosphate (R11237, EC 2.7.7.91). Catalysed by valienol-1-phosphate guanylyltransferase: HXZ27_14340.
Valienol 1-phosphate => GDP-valienol. GTP + Valienol 1-phosphate <=> Diphosphate + GDP-valienol (R11402, EC 2.7.7.91). Catalysed by valienol-1-phosphate guanylyltransferase: HXZ27_14340.
D-Glucose 1-phosphate => dTDP-glucose. dTTP + D-Glucose 1-phosphate <=> Diphosphate + dTDP-glucose (R02328, EC 2.7.7.24). Catalysed by glucose-1-phosphate thymidylyltransferase: evdS4 (HXZ27_04040).
dTDP-glucose => dTDP-4-oxo-6-deoxy-D-glucose. dTDP-glucose <=> dTDP-4-oxo-6-deoxy-D-glucose + H2O (R06513, EC 4.2.1.46). Catalysed by dTDP-glucose 4,6-dehydratase: evdS5 (HXZ27_04045), rfbB (HXZ27_10245), rfbB (HXZ27_11165), HXZ27_31230.

Compounds on the reference map, across all species:
D-Glucose 1-phosphate; dTDP-glucose; dTDP-4-amino-4,6-dideoxy-D-glucose; Acarbose; dTDP-4-oxo-6-deoxy-D-glucose; Validamycin A; 2-epi-5-epi-Valiolone; 2-epi-5-epi-Valiolone 7-phosphate; 5-epi-Valiolone 7-phosphate; 5-epi-Valiolone; 2-Keto-5-epi-valiolone; Valienone; Valienone 7-phosphate; Salbostatin; Cetoniacytone A; Validoxylamine A; alpha-D-Sedoheptulopyranose 7-phosphate; Acarbose 7IV-phosphate; 5-epi-Valiolol 7-phosphate; 1-epi-Valienol 7-phosphate; 1,7-Diphospho-1-epi-valienol; NDP-1-epi-valienol 7-phosphate; dTDP-acarviose-7-phosphate; 1-epi-Valienol 1-phosphate; NDP-1-epi-valienol; Salbostatin 6'-phosphate; Validamine 7-phosphate; Validone 7-phosphate; Validoxylamine A 7'-phosphate; 2-Amino-5-epi-valiolone; 2-Aminovalienone; Cetoniacytone B; Validamycin B; Valienol 1-phosphate; GDP-valienol; Valienol 7-phosphate

Related pathways:
Pentose phosphate pathway; Amino sugar and nucleotide sugar metabolism
